Organism: Neisseria shayeganii 871. Proteins placed by automatic annotation (unreviewed entries).

Sub-pathway: L-homoserine from L-aspartate
Step 1 of 3: aspartate kinase (EC 2.7.2.4). Genes: HMPREF9371_0500 (G4CFW1)
  L-aspartate + ATP = 4-phospho-L-aspartate + ADP [RHEA:23776]
Step 2 of 3: aspartate-semialdehyde dehydrogenase (EC 1.2.1.11). Genes: asd (HMPREF9371_1163, G4CHS4)
  L-aspartate 4-semialdehyde + phosphate + NADP(+) = 4-phospho-L-aspartate + NADPH + H(+) [RHEA:24284]

Sub-pathway: O-succinyl-L-homoserine from L-homoserine
Step 1 of 1: homoserine O-succinyltransferase (EC 2.3.1.46). Genes: metX (HMPREF9371_0921, G4CH32)
  L-homoserine + succinyl-CoA = O-succinyl-L-homoserine + CoA [RHEA:22008]

Sub-pathway: L-homocysteine from O-succinyl-L-homoserine
Step 1 of 1. Genes: metZ (HMPREF9371_0383, G4CFJ4)
  O-succinyl-L-homoserine + hydrogen sulfide = L-homocysteine + succinate [RHEA:27826]

Sub-pathway: L-methionine from L-homocysteine (MetE route)
Step 1 of 1: 5-methyltetrahydropteroyltriglutamate--homocysteine S-methyltransferase (EC 2.1.1.14). Genes: metE (HMPREF9371_1534, G4CIU5)
  5-methyltetrahydropteroyltri-L-glutamate + L-homocysteine = tetrahydropteroyltri-L-glutamate + L-methionine [RHEA:21196]

Not placed at a step:
Other members. Genes: thrA (HMPREF9371_0301, G4CFB2)

Pathway: L-methionine biosynthesis via de novo pathway (amino-acid biosynthesis) in Neisseria shayeganii 871.
